A KEGG organism pathway
Organism: Coprococcus sp. ART55/1 (Prokaryotes > Bacteria > Clostridia > Coprococcus)
Genes are placed on KEGG's reference pathway by orthology. The organism may not use every step.

## Genes
  CCU_21440: Beta-galactosidase/beta-glucuronidase [K01190; EC 3.2.1.23]

The pathway described above: Other glycan degradation - Coprococcus sp. ART55/1
KEGG pathway coo00511
Class: Metabolism > Glycan biosynthesis and metabolism
